One subsystem of Gut microbiome atlas model msp_0702, a genome-scale metabolic model of unclassified Barnesiellaceae (metagenomic species pangenome msp_0702): 5 reactions.
The model file names no subsystems; reactions are grouped by the subsystem or pathway that their identifiers have in BiGG, VMH, KEGG or MetaCyc, so a group may be only a fragment of its pathway.

- PPi + Biotinyl-5-AMP → ATP + H+ + BIOT in the cytosol. Biotin:CoA ligase (AMP-forming) (EC 6.2.1.11, 6.3.4.9, 6.3.4.10, 6.3.4.11, 6.3.4.15), no gene assigned.
- ATP + CO2 + 7-8-Diaminononanoate → ADP + Phosphate + 3 H+ + Dethiobiotin in the cytosol. 7,8-Diaminononanoate:carbon-dioxide cyclo-ligase (EC 6.3.3.3), no gene assigned.
- L-Alanine + H+ + Pimeloyl-CoA → CoA + CO2 + 8-Amino-7-oxononanoate in the cytosol. 6-Carboxyhexanoyl-CoA:L-alanine C-carboxyhexanoyltransferase (EC 2.3.1.47), no gene assigned.
- 7-8-Diaminononanoate + S-Adenosyl-4-methylthio-2-oxobutanoate → S-Adenosyl-L-methionine + 8-Amino-7-oxononanoate in the cytosol. S-Adenosyl-L-methionine:8-amino-7-oxononanoate aminotransferase (EC 2.6.1.62), no gene assigned.
- Biotinyl-5-AMP + Apo-[carboxylase] → AMP + Holo-[carboxylase] in the cytosol. Biotinyl-5'-AMP:apo-[carboxylase] ligase (AMP-forming) (EC 6.3.4.9, 6.3.4.10, 6.3.4.11, 6.3.4.15), no gene assigned.

Subsystem: Biotin metabolism